MapMan bin: RNA biosynthesis > DNA-dependent RNA polymerase (Pol) complexes > Pol V catalytic components > subunit 2
Species: Oryza sativa Kitaake
Database: MapMan bin assignment (PLAZA 5.0)
Identifier: 15.1.5.2
Parent bin: RNA biosynthesis > DNA-dependent RNA polymerase (Pol) complexes > Pol V catalytic components

Genes assigned to this bin (2):
- OsKitaake04g281100
- OsKitaake08g048200
